Gut microbiome atlas model msp_0783: Nicotinate and nicotinamide metabolism
Organism: unclassified Clostridiales 4 (metagenomic species pangenome msp_0783)
13 reactions.
The model file names no subsystems; reactions are grouped by the subsystem or pathway that their identifiers have in BiGG, VMH, KEGG or MetaCyc, so a group may be only a fragment of its pathway.

1. NAD+ phosphohydrolase (rxn00076), EC 3.6.1.22, 3.6.1.9
   H2O + NAD → AMP + Nicotinamide ribonucleotide  (cytosol)

2. ATP:nicotinamide-nucleotide adenylyltransferase (rxn00105), EC 2.7.7.1, 2.7.7.18
   ATP + Nicotinamide ribonucleotide ⇌ NAD + PPi  (cytosol)

3. Nicotinamide-D-ribonucleotide amidohydrolase (rxn01669), EC 3.5.1.42
   H2O + Nicotinamide ribonucleotide → NH3 + Nicotinate ribonucleotide  (cytosol)

4. Nicotinate D-ribonucleotide:pyrophosphate phosphoribosyltransferase (rxn01265), EC 2.4.2.11
   PPi + Nicotinate ribonucleotide ⇌ H+ + PRPP + Niacin  (cytosol)

5. ATP:nicotinamide-nucleotide adenylyltransferase (rxn02155), EC 2.7.7.1, 2.7.7.18
   ATP + Nicotinate ribonucleotide ⇌ PPi + Deamido-NAD  (cytosol)

6. Deamido-NAD+:L-glutamine amido-ligase (AMP-forming) (rxn00190), EC 6.3.5.1
   H2O + ATP + L-Glutamine + Deamido-NAD → NAD + PPi + AMP + L-Glutamate  (cytosol)

7. Deamino-NAD+ nucleotidohydrolase (rxn02154), EC 3.6.1.9, 3.6.1.22
   H2O + Deamido-NAD → AMP + Nicotinate ribonucleotide  (cytosol)

8. Nicotinate D-ribonucleotide phosphohydrolase (rxn02400), EC 3.1.3.5
   H2O + Nicotinate ribonucleotide → Phosphate + H+ + Nicotinate D-ribonucleoside  (cytosol)

9. Nicotinamide ribonucleotide phosphohydrolase (rxn01670), EC 3.1.3.5
   H2O + Nicotinamide ribonucleotide → Phosphate + H+ + N-Ribosylnicotinamide  (cytosol)

10. N-Ribosylnicotinamide ribohydrolase (rxn00942), EC 3.2.2.1
   H2O + N-Ribosylnicotinamide → H+ + D-Ribose + Nicotinamide  (cytosol)

11. ATP:NAD+ 2'-phosphotransferase (rxn00077), EC 2.7.1.23
   ATP + NAD → NADP + ADP  (cytosol)

12. L-aspartate oxidase (rxn00338), EC 1.4.3.16
   O2 + L-Aspartate → H2O2 + H+ + Iminoaspartate  (cytosol)

13. 2,3-Dimethylmalate hydro-lyase (rxn02202), EC 4.2.1.85
   2,3-Dimethylmalate ⇌ H2O + Dimethylmaleic acid  (cytosol)